Nutrient uptake > metal homeostasis > copper > regulation > copper homeostasis co-regulator (KIN17)
Triticum dicoccoides, MapMan bin assignment (PLAZA 5.0)

Identifier: 25.4.3.1.2
Parent bin: Nutrient uptake > metal homeostasis > copper > regulation

Genes assigned to this bin (4):
- LOC119322710 (KIN17-like protein)
- TRIDC6AG015280
- TRIDC3AG009470
- LOC119274818 (KIN17-like protein)
